Glutamate metabolism in Oceanobacillus limi IBRC M 10780
Subsystem of EMBL GEMs Oceanobacillus limi IBRC M 10780, a genome-scale metabolic model of Oceanobacillus limi IBRC M 10780. It holds 5 reactions and 7 genes.
The model file names no subsystems; reactions are grouped by the subsystem or pathway that their identifiers have in BiGG, VMH, KEGG or MetaCyc, so a group may be only a fragment of its pathway.

1. Glutamine synthetase (GLNS), EC 6.3.1.2
   ATP + L-Glutamate + Ammonium => ADP + L-Glutamine + H+ + Phosphate  (cytosol)
   Genes: WP_090866674.1

2. Glutaminase (GLUN), EC 6.3.5.5
   L-Glutamine + H2O => L-Glutamate + Ammonium  (cytosol)
   Genes: WP_090870056.1

3. Glutamate dehydrogenase  NAD (GLUDxi), EC 1.4.1.4
   L-Glutamate + H2O + NAD+ => 2-Oxoglutarate + H+ + NADH + Ammonium  (cytosol)
   Genes: WP_090866943.1 or WP_090869416.1

4. Glutamate dehydrogenase (NADP) (GLUDy), EC 1.4.1.4
   L-Glutamate + H2O + NADP+ <=> 2-Oxoglutarate + H+ + NADPH + Ammonium  (cytosol)
   Genes: WP_090869416.1 or WP_090870804.1

5. Glutamate synthase (NADPH) (GLUSy), EC 1.4.1.13
   2-Oxoglutarate + L-Glutamine + H+ + NADPH => 2 L-Glutamate + NADP+  (cytosol)
   Genes: WP_090870977.1 and WP_090870979.1

Genes: WP_090866674.1, WP_090866943.1, WP_090869416.1, WP_090870804.1, WP_090870056.1, WP_090870977.1, WP_090870979.1